# Folate biosynthesis - Macrococcoides bohemicum
KEGG pathway mboe00790
Organism: Macrococcoides bohemicum (Prokaryotes > Bacteria > Bacilli > Macrococcoides)
Derived from the reference map by orthology, which does not show that the pathway is active here.
Class: Metabolism > Metabolism of cofactors and vitamins

Tetrahydrofolate biosynthesis, GTP => THF (module M00126, complete in this genome):
(1) GTP => Formamidopyrimidine nucleoside triphosphate. GTP + H2O <=> Formamidopyrimidine nucleoside triphosphate (R00428, EC 3.5.4.16). Catalysed by GTP cyclohydrolase IB: HT586_11590.
(2) Formamidopyrimidine nucleoside triphosphate => 2,5-Diaminopyrimidine nucleoside triphosphate. Formamidopyrimidine nucleoside triphosphate + H2O <=> 2,5-Diaminopyrimidine nucleoside triphosphate + Formate (R05046, EC 3.5.4.16). Catalysed by GTP cyclohydrolase IB: HT586_11590.
(3) 2,5-Diaminopyrimidine nucleoside triphosphate <=> 2,5-Diamino-6-(5'-triphosphoryl-3',4'-trihydroxy-2'-oxopentyl)-amino-4-oxopyrimidine (R05048, EC 3.5.4.16). Catalysed by GTP cyclohydrolase IB: HT586_11590.
(4) 2,5-Diamino-6-(5'-triphosphoryl-3',4'-trihydroxy-2'-oxopentyl)-amino-4-oxopyrimidine => 7,8-Dihydroneopterin 3'-triphosphate. 7,8-Dihydroneopterin 3'-triphosphate + H2O <=> 2,5-Diamino-6-(5'-triphosphoryl-3',4'-trihydroxy-2'-oxopentyl)-amino-4-oxopyrimidine (R04639, EC 3.5.4.16). Catalysed by GTP cyclohydrolase IB: HT586_11590.
(5) 7,8-Dihydroneopterin 3'-triphosphate => Dihydroneopterin phosphate. Reaction R04638. No gene is listed for this step.
(6) Dihydroneopterin phosphate => 7,8-Dihydroneopterin. Reaction R04621. No gene is listed for this step.
* Alternative to steps 5-6: 7,8-Dihydroneopterin 3'-triphosphate => 7,8-Dihydroneopterin. 7,8-Dihydroneopterin 3'-triphosphate + 3 H2O <=> 7,8-Dihydroneopterin + 3 Orthophosphate (R04620, EC 3.1.3.1). Catalysed by alkaline phosphatase: HT586_03870.
(7) 7,8-Dihydroneopterin => 6-(Hydroxymethyl)-7,8-dihydropterin. 7,8-Dihydroneopterin <=> Glycolaldehyde + 6-(Hydroxymethyl)-7,8-dihydropterin (R03504, EC 4.1.2.25). Catalysed by 7,8-dihydroneopterin aldolase/epimerase/oxygenase: folB (HT586_11925).
(8) 6-(Hydroxymethyl)-7,8-dihydropterin => 6-Hydroxymethyl-7,8-dihydropterin diphosphate. ATP + 6-(Hydroxymethyl)-7,8-dihydropterin <=> AMP + 6-Hydroxymethyl-7,8-dihydropterin diphosphate (R03503, EC 2.7.6.3). Catalysed by 2-amino-4-hydroxy-6-hydroxymethyldihydropteridine diphosphokinase: folK (HT586_11920).
(9) From the product of step 7: 6-(Hydroxymethyl)-7,8-dihydropterin => Dihydropteroate. 6-(Hydroxymethyl)-7,8-dihydropterin + 4-Aminobenzoate <=> Dihydropteroate + H2O (R03066, EC 2.5.1.15). Catalysed by dihydropteroate synthase: folP (HT586_11930).
(10) From the product of step 8: 6-Hydroxymethyl-7,8-dihydropterin diphosphate => Dihydropteroate. 6-Hydroxymethyl-7,8-dihydropterin diphosphate + 4-Aminobenzoate <=> Diphosphate + Dihydropteroate (R03067, EC 2.5.1.15). Catalysed by dihydropteroate synthase: folP.
(11) Dihydropteroate => Dihydrofolate. ATP + Dihydropteroate + L-Glutamate <=> ADP + Orthophosphate + Dihydrofolate (R02237, EC 6.3.2.12, 6.3.2.17). Catalysed by dihydrofolate synthase / folylpolyglutamate synthase: HT586_08315.
(12) Dihydrofolate <=> Tetrahydrofolate. Tetrahydrofolate + NAD+ <=> Dihydrofolate + NADH + H+ (R00936, EC 1.5.1.3). Catalysed by dihydrofolate reductase: HT586_06830. Alternatively: Tetrahydrofolate + NADP+ <=> Dihydrofolate + NADPH + H+ (R00939, EC 1.5.1.3). Catalysed by dihydrofolate reductase: HT586_06830.

PreQ1 biosynthesis, GTP => 7-Aminomethyl-7-deazaguanine (module M00988, complete in this genome):
(1) GTP => Formamidopyrimidine nucleoside triphosphate. Reaction R00428 (HT586_11590), as in step 1 of module M00126.
(2) Formamidopyrimidine nucleoside triphosphate => 2,5-Diaminopyrimidine nucleoside triphosphate. Reaction R05046 (HT586_11590), as in step 2 of module M00126.
(3) 2,5-Diaminopyrimidine nucleoside triphosphate => 2,5-Diamino-6-(5'-triphosphoryl-3',4'-trihydroxy-2'-oxopentyl)-amino-4-oxopyrimidine. Reaction R05048 (HT586_11590), as in step 3 of module M00126.
(4) 2,5-Diamino-6-(5'-triphosphoryl-3',4'-trihydroxy-2'-oxopentyl)-amino-4-oxopyrimidine => 7,8-Dihydroneopterin 3'-triphosphate. Reaction R04639 (HT586_11590), as in step 4 of module M00126.
(5) 7,8-Dihydroneopterin 3'-triphosphate => 6-Carboxy-5,6,7,8-tetrahydropterin. 7,8-Dihydroneopterin 3'-triphosphate + H2O <=> 6-Carboxy-5,6,7,8-tetrahydropterin + Acetaldehyde + Triphosphate (R09959, EC 4.1.2.50). Catalysed by 6-pyruvoyltetrahydropterin/6-carboxytetrahydropterin synthase: HT586_03070, queD (HT586_03545).
(6) 6-Carboxy-5,6,7,8-tetrahydropterin => 7-Carboxy-7-carbaguanine. 6-Carboxy-5,6,7,8-tetrahydropterin <=> 7-Carboxy-7-carbaguanine + Ammonia (R10002, EC 4.3.99.3). Catalysed by 7-carboxy-7-deazaguanine synthase: queE (HT586_03540).
(7) 7-Carboxy-7-carbaguanine => 7-Cyano-7-carbaguanine. 2 ATP + Ammonia + 7-Carboxy-7-carbaguanine <=> 2 AMP + 2 Diphosphate + 7-Cyano-7-carbaguanine (R09978, EC 6.3.4.20). Catalysed by 7-cyano-7-deazaguanine synthase: queC (HT586_03550).
(8) 7-Cyano-7-carbaguanine => 7-Aminomethyl-7-carbaguanine. 7-Aminomethyl-7-carbaguanine + 2 NADP+ <=> 7-Cyano-7-carbaguanine + 2 NADPH + 2 H+ (R07605, EC 1.7.1.13). Catalysed by 7-cyano-7-deazaguanine reductase: queF (HT586_03655).

Molybdenum cofactor biosynthesis, GTP => molybdenum cofactor (module M00880, complete in this genome):
(1) GTP => (8S)-3',8-Cyclo-7,8-dihydroguanosine 5'-triphosphate. GTP + S-Adenosyl-L-methionine + Reduced acceptor <=> (8S)-3',8-Cyclo-7,8-dihydroguanosine 5'-triphosphate + 5'-Deoxyadenosine + L-Methionine + Acceptor (R09394, EC 4.1.99.22). Catalysed by GTP 3',8-cyclase: moaA (HT586_01405).
(2) (8S)-3',8-Cyclo-7,8-dihydroguanosine 5'-triphosphate => Precursor Z. (8S)-3',8-Cyclo-7,8-dihydroguanosine 5'-triphosphate + H2O <=> Precursor Z + Diphosphate (R11372, EC 4.6.1.17). Catalysed by cyclic pyranopterin monophosphate synthase: moaC (HT586_01375).
(3) Precursor Z => Molybdopterin. Precursor Z + 2 Thiocarboxy-[sulfur-carrier protein] <=> Molybdopterin + 2 Sulfur-carrier protein (R09395, EC 2.8.1.12). Catalysed by molybdopterin synthase catalytic subunit: HT586_01390.
(4) Molybdopterin => Adenylated molybdopterin. ATP + Molybdopterin <=> Diphosphate + Adenylated molybdopterin (R09726, EC 2.7.7.75). Catalysed by molybdopterin adenylyltransferase: HT586_01370.
(5) Adenylated molybdopterin => Molybdoenzyme molybdenum cofactor. Adenylated molybdopterin + Molybdate <=> Molybdoenzyme molybdenum cofactor + AMP + H2O (R09735, EC 2.10.1.1). Catalysed by molybdopterin molybdotransferase: HT586_01380.

Further reactions:
* GTP => 2,5-Diamino-6-(5-phospho-D-ribosylamino)pyrimidin-4(3H)-one. GTP + 4 H2O <=> Formate + 2,5-Diamino-6-(5-phospho-D-ribosylamino)pyrimidin-4(3H)-one + 2 Orthophosphate (R00425, EC 3.5.4.25). Catalysed by 3,4-dihydroxy 2-butanone 4-phosphate synthase / GTP cyclohydrolase II: ribB (HT586_09110).
* 7,8-Dihydroneopterin 3'-triphosphate => 6-Pyruvoyltetrahydropterin. 7,8-Dihydroneopterin 3'-triphosphate <=> 6-Pyruvoyltetrahydropterin + Triphosphate (R04286, EC 4.2.3.12). Catalysed by 6-pyruvoyltetrahydropterin/6-carboxytetrahydropterin synthase: HT586_03070, queD.
* 7,8-Dihydroneopterin => 7,8-Dihydroxanthopterin. 7,8-Dihydroneopterin + Oxygen <=> 7,8-Dihydroxanthopterin + Formate + Glycolaldehyde (R11037, EC 1.13.11.81). Catalysed by 7,8-dihydroneopterin aldolase/epimerase/oxygenase: folB.
* 7,8-Dihydroneopterin <=> 7,8-Dihydromonapterin (R11073, EC 5.1.99.8). Catalysed by 7,8-dihydroneopterin aldolase/epimerase/oxygenase: folB.
* Dihydrofolate <=> Folate. Dihydrofolate + NAD+ <=> Folate + NADH + H+ (R02235, EC 1.5.1.3). Catalysed by dihydrofolate reductase: HT586_06830.
* Folate => Tetrahydrofolate. Tetrahydrofolate + 2 NAD+ <=> Folate + 2 NADH + 2 H+ (R00937, EC 1.5.1.3). Catalysed by dihydrofolate reductase: HT586_06830.
* Tetrahydrofolate <=> THF-L-glutamate. ATP + Tetrahydrofolate + L-Glutamate <=> ADP + Orthophosphate + THF-L-glutamate (R00942, EC 6.3.2.17). Catalysed by dihydrofolate synthase / folylpolyglutamate synthase: HT586_08315.
* Folate => Tetrahydrofolate. Tetrahydrofolate + 2 NADP+ <=> Folate + 2 NADPH + 2 H+ (R00940, EC 1.5.1.3). Catalysed by dihydrofolate reductase: HT586_06830.
* Dihydrofolate <=> Folate. Dihydrofolate + NADP+ <=> Folate + NADPH + H+ (R02236, EC 1.5.1.3). Catalysed by dihydrofolate reductase: HT586_06830.
* 7,8-Dihydrobiopterin => Tetrahydrobiopterin. Tetrahydrobiopterin + NADP+ <=> 7,8-Dihydrobiopterin + NADPH + H+ (R11765, EC 1.5.1.3). Catalysed by dihydrofolate reductase: HT586_06830.
* Molybdoenzyme molybdenum cofactor => Guanylyl molybdenum cofactor. Molybdoenzyme molybdenum cofactor + GTP <=> Guanylyl molybdenum cofactor + Diphosphate (R11581, EC 2.7.7.77). Catalysed by molybdenum cofactor guanylyltransferase: HT586_01400.
* Chorismate => 4-Amino-4-deoxychorismate. Chorismate + L-Glutamine <=> 4-Amino-4-deoxychorismate + L-Glutamate (R01716, EC 2.6.1.85). Catalysed by para-aminobenzoate synthetase component II: HT586_03555; para-aminobenzoate synthetase / 4-amino-4-deoxychorismate lyase: HT586_03560.
* 4-Amino-4-deoxychorismate => 4-Aminobenzoate. 4-Amino-4-deoxychorismate <=> 4-Aminobenzoate + Pyruvate (R05553, EC 4.1.3.38). Catalysed by para-aminobenzoate synthetase / 4-amino-4-deoxychorismate lyase: HT586_03560.
* THF-polyglutamate <=> THF-polyglutamate. ATP + THF-polyglutamate(n) + L-Glutamate <=> ADP + Orthophosphate + THF-polyglutamate(n+1) (R04241, EC 6.3.2.17). Catalysed by dihydrofolate synthase / folylpolyglutamate synthase: HT586_08315.

Modules complete in this genome:
* Tetrahydrofolate biosynthesis, GTP => THF (M00126)
* Molybdenum cofactor biosynthesis, GTP => molybdenum cofactor (M00880)
* PreQ1 biosynthesis, GTP => 7-Aminomethyl-7-deazaguanine (M00988)
